AGORA2 Pirellula staleyi DSM 6068: Others
Organism: Pirellula staleyi DSM 6068
4 reactions and 4 genes.
Reactions are grouped by the subsystem they have in other AGORA2 strains.

- NG,NG-Dimethyl-L-arginine + H2O <-> L-citrulline + Dimethylamine in the cytoplasm. NG,NG-Dimethyl-L-arginine dimethylamidohydrolase (EC 3.5.3.18), encoded by PSTA_RS18450. MetaNetX MNXR7023.
- Malonate + H+ -> Acetate + CO2 in the cytoplasm. Malonate decarboxylase (EC 4.1.1.89), encoded by unknown genes and PSTA_RS21005 and unknown genes. MetaNetX MNXR8903.
- NADP+ + Protein dithiol <-> H+ + NADPH + Protein disulfide in the cytoplasm. NADPH protein-disulfide oxidoreductase, encoded by PSTA_RS00410. MetaNetX MNXR7442.
- H2O + Peptide-L-methionine + Oxidized thioredoxin <-> Peptide-L-methionine (R)-S-oxide + Reduced thioredoxin in the cytoplasm. Peptide-methionine thioredoxin-disulfide S-oxidoreductase, encoded by PSTA_RS20320. MetaNetX MNXR85179.